Peptidoglycan recycling in Thalassotalea piscium

Class: Cell wall biogenesis. Proteins placed by automatic annotation (unreviewed entries).

Member: anhydro-N-acetylmuramic acid kinase (EC 2.7.1.170). Genes: anmK (HNQ55_003585, A0A7X0NKD1)
  1,6-anhydro-N-acetyl-beta-muramate + ATP + H2O = N-acetyl-D-muramate 6-phosphate + ADP + H(+) [RHEA:24952]
Member: N-acetylmuramic acid 6-phosphate etherase (EC 4.2.1.126). Genes: murQ (HNQ55_000911, A0A7X0NFB5)
  N-acetyl-D-muramate 6-phosphate + H2O = N-acetyl-D-glucosamine 6-phosphate + (R)-lactate [RHEA:26410]
Member: UDP-N-acetylmuramate L-alanyl-gamma-D-glutamyl-meso-2,6-diaminoheptanedioate ligase (EC 6.3.2.45). Genes: mpl (HNQ55_002844, A0A7X0NJ04)
  UDP-N-acetyl-alpha-D-muramate + L-alanyl-gamma-D-glutamyl-meso-2,6-diaminopimelate + ATP = UDP-N-acetyl-alpha-D-muramoyl-L-alanyl-gamma-D-glutamyl-meso-2,6-diaminopimelate + ADP + phosphate + H(+) [RHEA:29563]
Other members. Genes: nagZ (HNQ55_000925, A0A7X0NFQ2)
